Regulon: gene16287-v1.0-hybrid targets
Species: Fragaria vesca
Database: PlantRegMap
Method: promoter motif matches that lie in conserved elements or pass the FunTFBS conservation filter

Targets with a functional binding site (FunTFBS) (19):
gene25593-v1.0-hybrid, gene30962-v1.0-hybrid, gene12447-v1.0-hybrid, gene09753-v1.0-hybrid, gene11659-v1.0-hybrid, gene24937-v1.0-hybrid, gene09986-v1.0-hybrid, gene24533-v1.0-hybrid, gene16311-v1.0-hybrid, gene23961-v1.0-hybrid, gene18418-v1.0-hybrid, gene16470-v1.0-hybrid, gene11660-v1.0-hybrid, gene25883-v1.0-hybrid, gene02202-v1.0-hybrid, gene12426-v1.0-hybrid, gene12425-v1.0-hybrid, gene30961-v1.0-hybrid, gene10870-v1.0-hybrid

Targets with a motif in a conserved element (193):
gene00217-v1.0-hybrid, gene00601-v1.0-hybrid, gene00806-v1.0-hybrid, gene00925-v1.0-hybrid, gene01349-v1.0-hybrid, gene01409-v1.0-hybrid, gene01521-v1.0-hybrid, gene01961-v1.0-hybrid, gene02058-v1.0-hybrid, gene02356-v1.0-hybrid, gene02675-v1.0-hybrid, gene02704-v1.0-hybrid, gene03029-v1.0-hybrid, gene03196-v1.0-hybrid, gene03446-v1.0-hybrid, gene03507-v1.0-hybrid, gene03508-v1.0-hybrid, gene03721-v1.0-hybrid, gene03860-v1.0-hybrid, gene03871-v1.0-hybrid, gene03913-v1.0-hybrid, gene04480-v1.0-hybrid, gene04481-v1.0-hybrid, gene04501-v1.0-hybrid, gene04530-v1.0-hybrid,
gene04565-v1.0-hybrid, gene05228-v1.0-hybrid, gene05255-v1.0-hybrid, gene05352-v1.0-hybrid, gene05353-v1.0-hybrid, gene05407-v1.0-hybrid, gene05459-v1.0-hybrid, gene05585-v1.0-hybrid, gene05676-v1.0-hybrid, gene05891-v1.0-hybrid, gene05911-v1.0-hybrid, gene05953-v1.0-hybrid, gene06072-v1.0-hybrid, gene06411-v1.0-hybrid, gene06412-v1.0-hybrid, gene06464-v1.0-hybrid, gene06465-v1.0-hybrid, gene06709-v1.0-hybrid, gene06723-v1.0-hybrid, gene06733-v1.0-hybrid, gene07653-v1.0-hybrid, gene08340-v1.0-hybrid, gene08721-v1.0-hybrid, gene09133-v1.0-hybrid, gene09142-v1.0-hybrid,
gene09143-v1.0-hybrid, gene09311-v1.0-hybrid, gene09450-v1.0-hybrid, gene09523-v1.0-hybrid, gene10012-v1.0-hybrid, gene10276-v1.0-hybrid, gene10434-v1.0-hybrid, gene10630-v1.0-hybrid, gene10631-v1.0-hybrid, gene10722-v1.0-hybrid, gene10726-v1.0-hybrid, gene11230-v1.0-hybrid, gene11268-v1.0-hybrid, gene11342-v1.0-hybrid, gene11548-v1.0-hybrid, gene11626-v1.0-hybrid, gene11689-v1.0-hybrid, gene11892-v1.0-hybrid, gene12009-v1.0-hybrid, gene12115-v1.0-hybrid, gene12277-v1.0-hybrid, gene12475-v1.0-hybrid, gene12533-v1.0-hybrid, gene12562-v1.0-hybrid, gene13148-v1.0-hybrid,
gene13178-v1.0-hybrid, gene13317-v1.0-hybrid, gene13522-v1.0-hybrid, gene13541-v1.0-hybrid, gene13954-v1.0-hybrid, gene14271-v1.0-hybrid, gene14663-v1.0-hybrid, gene14755-v1.0-hybrid, gene14756-v1.0-hybrid, gene14801-v1.0-hybrid, gene14860-v1.0-hybrid, gene14891-v1.0-hybrid, gene14892-v1.0-hybrid, gene14990-v1.0-hybrid, gene14991-v1.0-hybrid, gene15059-v1.0-hybrid, gene15381-v1.0-hybrid, gene15494-v1.0-hybrid, gene15556-v1.0-hybrid, gene15877-v1.0-hybrid, gene15949-v1.0-hybrid, gene16289-v1.0-hybrid, gene16437-v1.0-hybrid, gene16706-v1.0-hybrid, gene16801-v1.0-hybrid,
gene16900-v1.0-hybrid, gene16984-v1.0-hybrid, gene17162-v1.0-hybrid, gene17519-v1.0-hybrid, gene17734-v1.0-hybrid, gene18080-v1.0-hybrid, gene18087-v1.0-hybrid, gene18128-v1.0-hybrid, gene18188-v1.0-hybrid, gene18376-v1.0-hybrid, gene18439-v1.0-hybrid, gene18581-v1.0-hybrid, gene18652-v1.0-hybrid, gene18685-v1.0-hybrid, gene18812-v1.0-hybrid, gene18948-v1.0-hybrid, gene19013-v1.0-hybrid, gene19204-v1.0-hybrid, gene19225-v1.0-hybrid, gene19631-v1.0-hybrid, gene19808-v1.0-hybrid, gene19927-v1.0-hybrid, gene19952-v1.0-hybrid, gene19953-v1.0-hybrid, gene20315-v1.0-hybrid,
gene20387-v1.0-hybrid, gene20461-v1.0-hybrid, gene20462-v1.0-hybrid, gene21156-v1.0-hybrid, gene21192-v1.0-hybrid, gene21353-v1.0-hybrid, gene21358-v1.0-hybrid, gene21413-v1.0-hybrid, gene21599-v1.0-hybrid, gene21837-v1.0-hybrid, gene22571-v1.0-hybrid, gene22748-v1.0-hybrid, gene23043-v1.0-hybrid, gene23549-v1.0-hybrid, gene23550-v1.0-hybrid, gene23582-v1.0-hybrid, gene23618-v1.0-hybrid, gene23802-v1.0-hybrid, gene24082-v1.0-hybrid, gene24219-v1.0-hybrid, gene24348-v1.0-hybrid, gene24461-v1.0-hybrid, gene24609-v1.0-hybrid, gene25124-v1.0-hybrid, gene25337-v1.0-hybrid,
gene25368-v1.0-hybrid, gene25372-v1.0-hybrid, gene25376-v1.0-hybrid, gene25652-v1.0-hybrid, gene25727-v1.0-hybrid, gene26195-v1.0-hybrid, gene26357-v1.0-hybrid, gene26496-v1.0-hybrid, gene27101-v1.0-hybrid, gene27312-v1.0-hybrid, gene27334-v1.0-hybrid, gene27461-v1.0-hybrid, gene27462-v1.0-hybrid, gene27629-v1.0-hybrid, gene27778-v1.0-hybrid, gene27851-v1.0-hybrid, gene28001-v1.0-hybrid, gene28222-v1.0-hybrid, gene28422-v1.0-hybrid, gene28423-v1.0-hybrid, gene28581-v1.0-hybrid, gene28838-v1.0-hybrid, gene29298-v1.0-hybrid, gene29404-v1.0-hybrid, gene30036-v1.0-hybrid,
gene30155-v1.0-hybrid, gene30301-v1.0-hybrid, gene30307-v1.0-hybrid, gene30478-v1.0-hybrid, gene30591-v1.0-hybrid, gene30805-v1.0-hybrid, gene30925-v1.0-hybrid, gene31041-v1.0-hybrid, gene31313-v1.0-hybrid, gene31404-v1.0-hybrid, gene31905-v1.0-hybrid, gene32027-v1.0-hybrid, gene32185-v1.0-hybrid, gene32305-v1.0-hybrid, gene32532-v1.0-hybrid, gene34182-v1.0-hybrid, gene34332-v1.0-hybrid, gene34564-v1.0-hybrid
